EMBL GEMs Amycolatopsis xylanica CPCC 202699: Cofactor and Prosthetic Group Biosynthesis
Organism: Amycolatopsis xylanica CPCC 202699
133 reactions and 135 genes.
The model file names no subsystems; reactions are grouped by the subsystem or pathway that their identifiers have in BiGG, VMH, KEGG or MetaCyc, so a group may be only a fragment of its pathway.

reaction | equation | compartment | EC | gene rule | PMID
ADCS: 4-amino-4-deoxychorismate synthase | Chorismate + L-Glutamine => 4-amino-4-deoxychorismate + L-Glutamate | cytosol | 2.6.1.85 | WP_091288894.1 and WP_091290118.1 | -
ADCL: 4-aminobenzoate synthase | 4-amino-4-deoxychorismate => 4-Aminobenzoate + H+ + Pyruvate | cytosol | 4.1.3.38 | WP_091288484.1 or WP_091292403.1 | -
DHPS2: Dihydropteroate synthase | 4-Aminobenzoate + 6-hydroxymethyl-dihydropterin pyrophosphate => Dihydropteroate + Diphosphate | cytosol | 2.5.1.15 | WP_091289051.1 or WP_091295105.1 | -
DHFS: Dihydrofolate synthase | ATP + Dihydropteroate + L-Glutamate => ADP + 7,8-Dihydrofolate + H+ + Phosphate | cytosol | 6.3.2.17 | WP_091291700.1 | -
DHFR: Dihydrofolate reductase | 7,8-Dihydrofolate + H+ + NADPH <=> NADP+ + 5,6,7,8-Tetrahydrofolate | cytosol | 1.5.1.3 | WP_091285478.1 | -
DXPS: 1-deoxy-D-xylulose 5-phosphate synthase | Glyceraldehyde 3-phosphate + H+ + Pyruvate => CO2 + 1-deoxy-D-xylulose 5-phosphate | cytosol | 2.2.1.7 | WP_091292279.1 | -
DXPRIi: 1-deoxy-D-xylulose reductoisomerase | 1-deoxy-D-xylulose 5-phosphate + H+ + NADPH => 2-C-methyl-D-erythritol 4-phosphate + NADP+ | cytosol | 1.1.1.267 | WP_091297520.1 | -
MEPCT: 2-C-methyl-D-erythritol 4-phosphate cytidylyltransferase | 2-C-methyl-D-erythritol 4-phosphate + CTP + H+ => 4-(cytidine 5'-diphospho)-2-C-methyl-D-erythritol + Diphosphate | cytosol | 2.7.7.60 | WP_091285008.1 or WP_091296865.1 | -
CDPMEK: 4-(cytidine 5'-diphospho)-2-C-methyl-D-erythritol kinase | 4-(cytidine 5'-diphospho)-2-C-methyl-D-erythritol + ATP => 2-phospho-4-(cytidine 5'-diphospho)-2-C-methyl-D-erythritol + ADP + H+ | cytosol | 2.7.1.148 | WP_091290099.1 | -
MECDPS: 2-C-methyl-D-erythritol 2,4-cyclodiphosphate synthase | 2-phospho-4-(cytidine 5'-diphospho)-2-C-methyl-D-erythritol => 2-C-methyl-D-erythritol 2,4-cyclodiphosphate + CMP | cytosol | 4.6.1.12 | WP_091288217.1 | -
MECDPDH2: 2C-methyl-D-erythritol 2,4 cyclodiphosphate dehydratase | 2-C-methyl-D-erythritol 2,4-cyclodiphosphate + NADH => 1-hydroxy-2-methyl-2-(E)-butenyl 4-diphosphate + H2O + NAD+ | cytosol | - | WP_091297602.1 | -
DMPPS: 1-hydroxy-2-methyl-2-(E)-butenyl 4-diphosphate reductase (dmpp) | H+ + 1-hydroxy-2-methyl-2-(E)-butenyl 4-diphosphate + NADH => Dimethylallyl diphosphate + H2O + NAD+ | cytosol | 1.17.1.2 | WP_091290459.1 or WP_091294708.1 or WP_091298500.1 | -
DMATT: Dimethylallyltranstransferase | Dimethylallyl diphosphate + Isopentenyl diphosphate => Geranyl diphosphate + Diphosphate | cytosol | 2.5.1.1 | WP_091289235.1 or WP_091290494.1 or WP_091294707.1 | -
GRTT: Geranyltranstransferase | Geranyl diphosphate + Isopentenyl diphosphate => Farnesyl diphosphate + Diphosphate | cytosol | 2.5.1.10 | WP_091289235.1 or WP_091289913.1 or WP_091290494.1 or WP_091296825.1 | -
OCTDPS: Octaprenyl pyrophosphate synthase | Farnesyl diphosphate + 5 Isopentenyl diphosphate => All-trans-Octaprenyl diphosphate + 5 Diphosphate | cytosol | 2.5.1.90 | WP_091293438.1 | -
DHNAOT: 1,4-dihydroxy-2-naphthoate octaprenyltransferase | 1,4-Dihydroxy-2-naphthoate + All-trans-Octaprenyl diphosphate => 2-Demethylmenaquinone 8 + CO2 + H+ + Diphosphate | cytosol | - | WP_091293367.1 | -
AMMQT8_2: S-adenosylmethione:2-demethylmenaquinone methyltransferase | 2-Demethylmenaquinone 8 + S-Adenosyl-L-methionine => S-Adenosyl-L-homocysteine + H+ + Menaquinone 8 | cytosol | - | WP_091294719.1 or WP_091296977.1 | -
IPDDI: Isopentenyl-diphosphate D-isomerase | Isopentenyl diphosphate <=> Dimethylallyl diphosphate | cytosol | 5.3.3.2 | WP_091288502.1 or WP_091292934.1 | -
IPDPS: 1-hydroxy-2-methyl-2-(E)-butenyl 4-diphosphate reductase (ipdp) | H+ + 1-hydroxy-2-methyl-2-(E)-butenyl 4-diphosphate + NADH => H2O + Isopentenyl diphosphate + NAD+ | cytosol | 1.17.1.2 | WP_091290459.1 or WP_091294708.1 or WP_091298500.1 | -
PDX5PS: Pyridoxine 5'-phosphate synthase | 1-deoxy-D-xylulose 5-phosphate + NAD+ + O-Phospho-4-hydroxy-L-threonine => CO2 + H+ + 2 H2O + NADH + Pyridoxine 5'-phosphate + Phosphate | cytosol | - | - | -
PDX5POi: Pyridoxine 5'-phosphate oxidase | O2 + Pyridoxine 5'-phosphate => Hydrogen peroxide + Pyridoxal 5'-phosphate | cytosol | 1.4.3.5 | WP_091288010.1 or WP_091288879.1 or WP_091293720.1 | -
ALATA_D2: D-alanine transaminase | D-Alanine + Pyridoxal 5'-phosphate => Pyridoxamine 5'-phosphate + Pyruvate | cytosol | - | WP_091287953.1 | -
HYPOE: Hypothetical enyme | H2O + Pyridoxamine 5'-phosphate => Phosphate + Pyridoxamine | cytosol | 3.1.3.74 | WP_091288075.1 | -
PYAM5PO: Pyridoxamine 5'-phosphate oxidase | H2O + O2 + Pyridoxamine 5'-phosphate => Hydrogen peroxide + Ammonium + Pyridoxal 5'-phosphate | cytosol | 1.4.3.5 | WP_091288010.1 or WP_091293720.1 | -
ALATA_L2: Alanine transaminase | L-Alanine + Pyridoxal 5'-phosphate => Pyridoxamine 5'-phosphate + Pyruvate | cytosol | - | WP_091287953.1 | -
PYDXPP: Pyridoxal 5-phosphate phosphatase | H2O + Pyridoxal 5'-phosphate => Phosphate + Pyridoxal | cytosol | 3.1.3.74 | WP_091288075.1 or WP_091295655.1 or WP_091299701.1 | -
PYDXK: Pyridoxal kinase | ATP + Pyridoxal => ADP + H+ + Pyridoxal 5'-phosphate | cytosol | 2.7.1.35 | - | -
PDXPP: Pyridoxine 5-phosphate phosphatase | H2O + Pyridoxine 5'-phosphate => Phosphate + Pyridoxine | cytosol | 3.1.3.74 | WP_091288075.1 | -
THZPSN: Thiazole phosphate synthesis | ATP + L-Cysteine + 1-deoxy-D-xylulose 5-phosphate + L-Tyrosine => 4-Methyl-5-(2-phosphoethyl)-thiazole + L-Alanine + AMP + CO2 + H+ + H2O + Diphosphate + 4-Hydroxy-benzyl alcohol | cytosol | - | WP_091288140.1 or WP_091288142.1 | -
TMPPP: Thiamine-phosphate diphosphorylase | 2-Methyl-4-amino-5-hydroxymethylpyrimidine diphosphate + 4-Methyl-5-(2-phosphoethyl)-thiazole + H+ => Diphosphate + Thiamin monophosphate | cytosol | 2.5.1.3 | WP_091288143.1 | -
TMPK: Thiamine-phosphate kinase | ATP + Thiamin monophosphate => ADP + Thiamine diphosphate | cytosol | 2.7.4.16 | WP_091289194.1 | -
OXGDC2: 2-oxoglutarate decarboxylase | 2-Oxoglutarate + H+ + Thiamine diphosphate => CO2 + Succinate semialdehyde-thiamin diphosphate anion | cytosol | 4.1.1.71 | WP_091293370.1 | -
SHCHCS2: 2-succinyl-6-hydroxy-2,4-cyclohexadiene 1-carboxylate synthase | Isochorismate + Succinate semialdehyde-thiamin diphosphate anion => 2-Succinyl-6-hydroxy-2,4-cyclohexadiene-1-carboxylate + Pyruvate + Thiamine diphosphate | cytosol | - | WP_091293370.1 | -
SUCBZS: O-succinylbenzoate-CoA synthase | 2-Succinyl-6-hydroxy-2,4-cyclohexadiene-1-carboxylate => H2O + O-Succinylbenzoate | cytosol | 4.2.1.113 | WP_091288110.1 or WP_091291362.1 | -
SUCBZL: O-succinylbenzoate-CoA ligase | ATP + CoA + O-Succinylbenzoate => AMP + Diphosphate + O-Succinylbenzoyl-CoA | cytosol | 6.2.1.26 | WP_091287725.1 or WP_091294194.1 | -
NPHS: Naphthoate synthase | O-Succinylbenzoyl-CoA => CoA + 1,4-Dihydroxy-2-naphthoate | cytosol | 4.1.3.36 | WP_091293369.1 | -
TDP: Thiamin pyrophosphatase | H2O + Thiamine diphosphate => H+ + Phosphate + Thiamin monophosphate | cytosol | 3.6.1.15 | WP_091288840.1 | -
GLUCYS: Gamma-glutamylcysteine synthetase | ATP + L-Cysteine + L-Glutamate => ADP + Gamma-L-Glutamyl-L-cysteine + H+ + Phosphate | cytosol | 6.3.2.2 | WP_091287841.1 | -
GTHS: Glutathione synthetase | ATP + Gamma-L-Glutamyl-L-cysteine + Glycine => ADP + Reduced glutathione + H+ + Phosphate | cytosol | 6.3.2.3 | - | -
FALGTHLs: Formaldehyde glutathione ligase (spontaneous) | Formaldehyde + Reduced glutathione <=> Hydroxymethylglutathione | cytosol | 4.4.1.22 | none (spontaneous) | -
FALDH2: Formaldehyde dehydrogenase | Hydroxymethylglutathione + NAD+ <=> S-Formylglutathione + H+ + NADH | cytosol | 1.1.1, 1.1.1.284 | WP_091296178.1 | -
SFGTHi: S-Formylglutathione hydralase | S-Formylglutathione + H2O => Formate + Reduced glutathione + H+ | cytosol | 3.1.2.12 | WP_091294374.1 | -
GTHOr: Glutathione oxidoreductase | Oxidized glutathione + H+ + NADPH <=> 2 Reduced glutathione + NADP+ | cytosol | 1.8.1.7 | WP_091300038.1 | -
GLUTRS: Glutamyl-tRNA synthetase | ATP + L-Glutamate + TRNA (Glu) => AMP + L-Glutamyl-tRNA(Glu) + Diphosphate | cytosol | 6.1.1.24 | - | -
GLUTRR: Glutamyl-tRNA reductase | L-Glutamyl-tRNA(Glu) + H+ + NADPH => L-Glutamate 1-semialdehyde + NADP+ + TRNA (Glu) | cytosol | 1.2.1.70 | WP_091293334.1 | -
G1SAT: Glutamate-1-semialdehyde aminotransferase | L-Glutamate 1-semialdehyde <=> 5-Amino-4-oxopentanoate | cytosol | 5.4.3.8 | WP_091293354.1 or WP_091298978.1 | -
PPBNGS: Porphobilinogen synthase | 2 5-Amino-4-oxopentanoate => H+ + 2 H2O + Porphobilinogen | cytosol | 4.2.1.24 | WP_091293340.1 | -
HMBS: Hydroxymethylbilane synthase | H2O + 4 Porphobilinogen => Hydroxymethylbilane + 4 Ammonium | cytosol | 4.3.1.8 | WP_091294187.1 | -
UPP3S: Uroporphyrinogen-III synthase | Hydroxymethylbilane => H2O + Uroporphyrinogen III | cytosol | 4.2.1.75 | WP_091293336.1 or WP_091299367.1 | -
UPP3MT: Uroporphyrinogen methyltransferase | 2 S-Adenosyl-L-methionine + Uroporphyrinogen III => 2 S-Adenosyl-L-homocysteine + Dihydrosirohydrochlorin + H+ | cytosol | 2.1.1.107 | WP_091287838.1 | -
SHCHD2: Sirohydrochlorin dehydrogenase (NAD) | Dihydrosirohydrochlorin + NAD+ => H+ + NADH + Sirohydrochlorin | cytosol | 1.3.1.76 | WP_091287838.1 | -
SHCHF: Sirohydrochlorin ferrochelatase | Fe2+ + Sirohydrochlorin => 3 H+ + Siroheme | cytosol | 4.99.1.4 | WP_091287838.1 | -
SHCHD3 | Dihydrosirohydrochlorin + NAD+ => H+ + NADH + Sirohydrochlorin 2 | cytosol | - | WP_091287838.1 | -
UPPDC1: Uroporphyrinogen decarboxylase (uroporphyrinogen III) | 4 H+ + Uroporphyrinogen III => 4 CO2 + Coproporphyrinogen III | cytosol | 4.1.1.37 | WP_091292312.1 | -
CPPPGO: Coproporphyrinogen oxidase (O2 required) | Coproporphyrinogen III + 2 H+ + O2 => 2 CO2 + 2 H2O + Protoporphyrinogen IX | cytosol | 1.3.3.3 | WP_091291578.1 or WP_091299458.1 | -
PPPGO: Protoporphyrinogen oxidase (aerobic) | 1.5 O2 + Protoporphyrinogen IX => 3 H2O + Protoporphyrin | cytosol | 1.3.3.4 | WP_091287446.1 or WP_091292313.1 | -
FCLT: Ferrochelatase | Fe2+ + Protoporphyrin => 2 H+ + Protoheme | cytosol | 4.99.1.1 | WP_091287872.1 | -
CPPPGO2: Oxygen Independent coproporphyrinogen-III oxidase | 2 S-Adenosyl-L-methionine + Coproporphyrinogen III => 2 CO2 + 2 5'-Deoxyadenosine + 2 L-Methionine + Protoporphyrinogen IX | cytosol | 1.3.99.22 | WP_091299458.1 | -
5DOAN: 5'-deoxyadenosine nuclosidase | 5'-Deoxyadenosine + H2O => 5'-deoxyribose + Adenine | cytosol | - | - | -
OHPBAT: O-Phospho-4-hydroxy-L-threonine:2-oxoglutarate aminotransferase | L-Glutamate + 2-Oxo-3-hydroxy-4-phosphobutanoate <=> 2-Oxoglutarate + O-Phospho-4-hydroxy-L-threonine | cytosol | 2.6.1.52 | WP_091288034.1 | -
4HTHRS: 4-Hydroxy-L-threonine synthase | H2O + O-Phospho-4-hydroxy-L-threonine => 4-Hydroxy-L-threonine + Phosphate | cytosol | 4.2.3.1 | WP_091289549.1 | -
AMMQLT8: S-adenosylmethione:2-demthylmenaquinole methyltransferase (menaquinone 8) | 2-Demethylmenaquinol 8 + S-Adenosyl-L-methionine => S-Adenosyl-L-homocysteine + H+ + Menaquinol 8 | cytosol | 2.1.1.163 | WP_091295447.1 or WP_091296977.1 or WP_091297099.1 | -
ASP1DC: Aspartate 1-decarboxylase | L-Aspartate + H+ => Beta-Alanine + CO2 | cytosol | 4.1.1.15 | WP_091288254.1 or WP_091289592.1 or WP_091300170.1 | -
PANTS: Pantothenate synthase | Beta-Alanine + ATP + (R)-Pantoate => AMP + H+ + (R)-Pantothenate + Diphosphate | cytosol | 6.3.2.1 | WP_091288255.1 | -
PNTK: Pantothenate kinase | ATP + (R)-Pantothenate => D-4'-Phosphopantothenate + ADP + H+ | cytosol | 2.7.1.33 | WP_091288253.1 or WP_091299799.1 | -
PPNCL2: Phosphopantothenate-cysteine ligase | D-4'-Phosphopantothenate + CTP + L-Cysteine => N-((R)-4-Phosphopantothenoyl)-L-cysteine + CMP + H+ + Diphosphate | cytosol | 6.3.2.5 | WP_091292469.1 | -
PPCDC: Phosphopantothenoylcysteine decarboxylase | N-((R)-4-Phosphopantothenoyl)-L-cysteine + H+ => CO2 + Pantetheine 4'-phosphate | cytosol | 4.1.1.36 | WP_091289569.1 or WP_091292469.1 or WP_091292478.1 | -
PTPATi: Pantetheine-phosphate adenylyltransferase | ATP + H+ + Pantetheine 4'-phosphate => Dephospho-CoA + Diphosphate | cytosol | 2.7.7.3 | WP_091289162.1 | -
DPCOAK: Dephospho-CoA kinase | ATP + Dephospho-CoA => ADP + CoA + H+ | cytosol | 2.7.1.24 | WP_091298496.1 | -
ASPO5: L-aspartate oxidase | L-Aspartate + Fumarate => H+ + Iminoaspartate + Succinate | cytosol | 1.5.99 | WP_091296580.1 | -
QULNS: Quinolinate synthase | Dihydroxyacetone phosphate + Iminoaspartate => 2 H2O + Phosphate + Quinolinate | cytosol | 2.5.1.72 | WP_091296584.1 | -
NNDPR: Nicotinate-nucleotide diphosphorylase (carboxylating) | 2 H+ + 5-Phospho-alpha-D-ribose 1-diphosphate + Quinolinate => CO2 + Nicotinate D-ribonucleotide + Diphosphate | cytosol | 2.4.2.19 | WP_091296577.1 | -
ASPO6: L-aspartate oxidase | L-Aspartate + O2 => H+ + Hydrogen peroxide + Iminoaspartate | cytosol | 1.4.3.16 | WP_091292093.1 | -
BTS2: Biotin synthase (ala-L producing) | L-Cysteine + Dethiobiotin => L-Alanine + Biotin + 2 H+ | cytosol | - | WP_091296605.1 | -
BTS3r: Biotin synthase | Dethiobiotin + 2 Sulfur <=> Biotin + Hydrogen sulfide | cytosol | 2.8.1.6 | WP_091296605.1 | -
CBIAT: Cobinamide adenyltransferase | ATP + Cobinamide + H+ <=> Adenosyl cobinamide + Inorganic triphosphate | cytosol | 2.5.1.17 | WP_091294550.1 | -
CBLAT: Cob(I)alamin adenosyltransferase | ATP + Cob(I)alamin + H+ <=> Adenosylcobalamin + Inorganic triphosphate | cytosol | 2.5.1.17 | WP_091294550.1 | -
CBIAT_DELETE: Cobinamide adenyltransferase | ATP + Cobinamide + H2O => Adenosyl cobinamide + Phosphate + Diphosphate | cytosol | - | - | -
CBLAT_DELETE: Cob(I)alamin adenosyltransferase | ATP + Cob(I)alamin + H2O => Adenosylcobalamin + Phosphate + Diphosphate | cytosol | 2.5.1.17 | - | -
DB4PS: 3,4-Dihydroxy-2-butanone-4-phosphate synthase | D-Ribulose 5-phosphate => 3,4-dihydroxy-2-butanone 4-phosphate + Formate + H+ | cytosol | 4.1.99.12 | WP_091285234.1 | -
RBFSa: Riboflavin synthase | 4-(1-D-Ribitylamino)-5-aminouracil + 3,4-dihydroxy-2-butanone 4-phosphate => 6,7-Dimethyl-8-(1-D-ribityl)lumazine + 2 H2O + Phosphate | cytosol | 2.5.1.78 | WP_091292481.1 and WP_091292485.1 | -
RBFSb: Riboflavin synthase | 2 6,7-Dimethyl-8-(1-D-ribityl)lumazine => 4-(1-D-Ribitylamino)-5-aminouracil + Riboflavin | cytosol | 2.5.1.9 | WP_091292481.1 and WP_091292485.1 | -
RBFK: Riboflavin kinase | ATP + Riboflavin => ADP + FMN + H+ | cytosol | 2.7.1.26 | WP_091288766.1 or WP_091291008.1 | -
FMNAT: FMN adenylyltransferase | ATP + FMN + H+ => FAD + Diphosphate | cytosol | 2.7.7.2 | WP_091291008.1 | -
FMNRx: FMN reductase | FMN + H+ + NADH => Reduced FMN + NAD+ | cytosol | 1.5.1.42 | WP_091288467.1 or WP_091299109.1 | -
FMNRx2: FMN reductase | FMN + H+ + NADPH => Reduced FMN + NADP+ | cytosol | 1.5.1.39 | WP_091299109.1 | -
DXYLK: 1-Deoxy-D-xylulose kinase | ATP + 1-deoxy-D-xylulose => ADP + 1-deoxy-D-xylulose 5-phosphate + H+ | cytosol | 2.7.1 | WP_091293725.1 | -
E4PD: Erythrose 4-phosphate dehydrogenase | D-Erythrose 4-phosphate + H2O + NAD+ <=> 4-Phospho-D-erythronate + 2 H+ + NADH | cytosol | 1.2.1.72 | - | -
PERD: Erythronate 4-phosphate (4per) dehydrogenase | 4-Phospho-D-erythronate + NAD+ <=> H+ + NADH + 2-Oxo-3-hydroxy-4-phosphobutanoate | cytosol | 1.1.1.290 | - | -
GDPDPK: GDP diphosphokinase | ATP + GDP => AMP + H+ + Guanosine 3',5'-bis(diphosphate) | cytosol | 2.7.6.5 | - | -
PPGPPDP: Guanosine-3',5'-bis(diphosphate) 3'-diphosphatase | H2O + Guanosine 3',5'-bis(diphosphate) => GDP + Diphosphate | cytosol | 3.1.7.2 | WP_091290479.1 | -
GTHRDHpp: Glutathione hydralase (periplasmic) | Reduced glutathione + H2O => Cys-Gly + L-Glutamate | periplasm | 3.4.19, 3.4.19.13 | WP_091292473.1 | -
GTPCI: GTP cyclohydrolase I | GTP + H2O => 2-Amino-4-hydroxy-6-(erythro-1,2,3-trihydroxypropyl)dihydropteridine triphosphate + Formate + H+ | cytosol | 3.5.4.16 | WP_091288262.1 or WP_091290273.1 or WP_091296031.1 | -
DNTPPA: Dihydroneopterin triphosphate pyrophosphatase | 2-Amino-4-hydroxy-6-(erythro-1,2,3-trihydroxypropyl)dihydropteridine triphosphate + H2O => Dihydroneopterin monophosphate + H+ + Diphosphate | cytosol | 3.6.1.67 | WP_091288840.1 or WP_091290641.1 or WP_091300260.1 | -
DNMPPA: Dihydroneopterin monophosphate dephosphorylase | Dihydroneopterin monophosphate + H2O => Dihydroneopterin + Phosphate | cytosol | 3.6.1.- | WP_091288840.1 or WP_091290641.1 or WP_091292480.1 or WP_091296137.1 or WP_091300260.1 | -
DHNPA2r: Dihydroneopterin aldolase reversible | Dihydroneopterin <=> 6-hydroxymethyl dihydropterin + Glycolaldehyde | cytosol | 4.1.2.25 | WP_091288261.1 | -
HPPK2: 6-hydroxymethyl-dihydropterin pyrophosphokinase | 6-hydroxymethyl dihydropterin + ATP => 6-hydroxymethyl-dihydropterin pyrophosphate + AMP + H+ | cytosol | 2.7.6.3 | - | -
GTPCII2: GTP cyclohydrolase II (25drapp) | GTP + 3 H2O => 2,5-Diamino-6-(ribosylamino)-4-(3H)-pyrimidinone 5'-phosphate + Formate + 2 H+ + Diphosphate | cytosol | 3.5.4.25 | WP_091285234.1 | -
DHPPDA2: Diaminohydroxyphosphoribosylaminopryrimidine deaminase (25drapp) | 2,5-Diamino-6-(ribosylamino)-4-(3H)-pyrimidinone 5'-phosphate + H+ + H2O => 5-Amino-6-(5'-phosphoribosylamino)uracil + Ammonium | cytosol | 3.5.4.26 | WP_091293206.1 | -
APRAUR: 5-amino-6-(5-phosphoribosylamino)uracil reductase | 5-Amino-6-(5'-phosphoribosylamino)uracil + H+ + NADPH => 5-Amino-6-(5'-phosphoribitylamino)uracil + NADP+ | cytosol | 1.1.1.193 | WP_091292352.1 | -
PMDPHT: Pyrimidine phosphatase | 5-Amino-6-(5'-phosphoribitylamino)uracil + H2O => 4-(1-D-Ribitylamino)-5-aminouracil + Phosphate | cytosol | 3.1.3.- | - | -
GTPDPK: GTP diphosphokinase | ATP + GTP => AMP + Guanosine 3'-diphosphate 5'-triphosphate + H+ | cytosol | 2.7.6.5 | WP_091287818.1 | -
GDPTPDP: Guanosine 3'-diphosphate 5'-triphosphate 3'-diphosphatase | Guanosine 3'-diphosphate 5'-triphosphate + H2O => GTP + Diphosphate | cytosol | 3.1.7.2 | WP_091290479.1 | -
HMPK1: Hydroxymethylpyrimidine kinase (ATP) | 4-Amino-5-hydroxymethyl-2-methylpyrimidine + ATP => 4-Amino-2-methyl-5-phosphomethylpyrimidine + ADP + H+ | cytosol | 2.7.1.49 | WP_091285287.1 or WP_091288132.1 | -
PMPK: Phosphomethylpyrimidine kinase | 4-Amino-2-methyl-5-phosphomethylpyrimidine + ATP => 2-Methyl-4-amino-5-hydroxymethylpyrimidine diphosphate + ADP | cytosol | 2.7.4.7 | WP_091288132.1 | -
2MAHMP: 2-Methyl-4-amino-5-hydroxymethylpyrimidine diphosphatase | 2-Methyl-4-amino-5-hydroxymethylpyrimidine diphosphate + H2O => 4-Amino-2-methyl-5-phosphomethylpyrimidine + H+ + Phosphate | cytosol | - | WP_091288840.1 | -
ICHORS: Isochorismate synthase | Chorismate <=> Isochorismate | cytosol | 5.4.4.2 | WP_091287980.1 | -
ICHORT: Isochorismatase | H2O + Isochorismate => 2,3-Dihydro-2,3-dihydroxybenzoate + Pyruvate | cytosol | 3.3.2.1 | WP_091295173.1 | -
DHBD: 2,3-dihydro-2,3-dihydroxybenzoate dehydrogenase | 2,3-Dihydro-2,3-dihydroxybenzoate + NAD+ <=> 2,3-Dihydroxybenzoate + H+ + NADH | cytosol | 1.3.1.28 | WP_091287683.1 or WP_091295176.1 | -
DHBS: 2,3-dihydroxybenzoate adenylate synthase | 2,3-Dihydroxybenzoate + ATP + H+ => (2,3-Dihydroxybenzoyl)adenylate + Diphosphate | cytosol | 2.7.7.58 | WP_091286160.1 | -
ENTCS: Enterochelin synthase | 3 (2,3-Dihydroxybenzoyl)adenylate + 3 L-seryl-AMP => 6 AMP + Enterochelin + 9 H+ | cytosol | - | WP_091289707.1 or WP_091296039.1 | -
ENTCS_1: Enterochelin synthase | 3 (2,3-Dihydroxybenzoyl)adenylate + 3 L-seryl-AMP => 6 AMP + Enterochelin + 6 H+ | cytosol | - | WP_091296039.1 | -
LIPOCT: Lipoyl(octanoyl) transferase | H+ + Octanoyl-ACP (n-C8:0ACP) => Acyl carrier protein + Octanoate (protein bound) | cytosol | - | WP_091296706.1 | -
LIPOS: Lipoate synthase | [4Fe-4S] iron-sulfur cluster + 2 S-Adenosyl-L-methionine + H+ + NAD+ + Octanoate (protein bound) => [2Fe-2S] iron-sulfur cluster + 2 5'-Deoxyadenosine + 2 Fe2+ + Lipoate (protein bound) + 2 L-Methionine + NADH | cytosol | - | WP_091297527.1 | -
BTS5: Biotin synthase | [2Fe-2S] iron-sulfur cluster + S-Adenosyl-L-methionine + Dethiobiotin => [2Fe-1S] desulfurated iron-sulfur cluster + Biotin + 5'-Deoxyadenosine + H+ + L-Methionine | cytosol | - | - | -
I2FE2SR: ISC [2Fe-2S] regeneration | [2Fe-1S] desulfurated iron-sulfur cluster + IscS with bound sulfur + IscU scaffold protein => 4 H+ + IscS sulfur acceptor protein + IscU with bound [2Fe-2S] cluster | cytosol | - | WP_091292593.1 and WP_091297094.1 | -
ICYSDS: ISC Cysteine desulfuration | L-Cysteine + IscS sulfur acceptor protein => L-Alanine + IscS with bound sulfur | cytosol | - | WP_091297094.1 | -
I2FE2SS2: ISC [2Fe-2S] Synthesis II | FADH2 + 2 Fe2+ + 2 IscS with bound sulfur + IscU with bound [2Fe-2S] cluster => FAD + 6 H+ + 2 IscS sulfur acceptor protein + IscU with two bound [2Fe-2S] clusters | cytosol | - | WP_091292593.1 and WP_091297094.1 | -
I4FE4SR: ISC [4Fe-4S] Reduction | FADH2 + 2 H+ + IscU with two bound [2Fe-2S] clusters => FAD + IscU with bound [4Fe-4S] cluster | cytosol | - | WP_091292593.1 or (WP_091292593.1 and WP_091297094.1) | -
I4FE4ST: ISC [4Fe-4S] Transfer | 4 H+ + IscU with bound [4Fe-4S] cluster => [4Fe-4S] iron-sulfur cluster + IscU scaffold protein | cytosol | - | WP_091292593.1 and WP_091297094.1 | -
I2FE2ST: ISC [2Fe-2S] Transfer | 4 H+ + IscU with bound [2Fe-2S] cluster => [2Fe-2S] iron-sulfur cluster + IscU scaffold protein | cytosol | - | WP_091292593.1 and WP_091297094.1 | -
MOHMT: 3-methyl-2-oxobutanoate hydroxymethyltransferase | 3-Methyl-2-oxobutanoate + H2O + 5,10-Methylenetetrahydrofolate => 2-Dehydropantoate + 5,6,7,8-Tetrahydrofolate | cytosol | 2.1.2.11 | WP_091299199.1 | -
DPR: 2-dehydropantoate 2-reductase | 2-Dehydropantoate + H+ + NADPH => NADP+ + (R)-Pantoate | cytosol | 1.1.1.169 | WP_091285977.1 | -
NADDP: NAD diphosphatase | H2O + NAD+ => AMP + 2 H+ + NMN | cytosol | 3.6.1.9 | WP_091297108.1 or WP_091299302.1 | -
NMNAT: Nicotinamide-nucleotide adenylyltransferase | ATP + H+ + NMN => NAD+ + Diphosphate | cytosol | 2.7.7.18 | WP_091290484.1 or WP_091299425.1 | -
NADK: NAD kinase | ATP + NAD+ => ADP + H+ + NADP+ | cytosol | 2.7.1.23 | WP_091284939.1 | -
NADN: NAD nucleosidase | H2O + NAD+ => ADPribose + H+ + Nicotinamide | cytosol | 3.5.1.- | - | -
NNAM: Nicotinamidase | H2O + Nicotinamide => Nicotinate + Ammonium | cytosol | 3.5.1.19 | WP_091289483.1 or WP_091293722.1 | -
NADS1: NAD synthase (nh3) | ATP + Deamino-NAD+ + Ammonium => AMP + H+ + NAD+ + Diphosphate | cytosol | 6.3.1.5 | WP_091299183.1 | -
OCTNLL: Octanoate non-lipoylated apo domain ligase | ATP + H+ + Octanoate (n-C8:0) => AMP + Octanoate (protein bound) + Diphosphate | cytosol | - | WP_091299960.1 | -
RNMK: Ribosylnicotinamide kinase | ATP + N Ribosylnicotinamide C11H15N2O5 => ADP + H+ + NMN | cytosol | 2.7.1.22 | WP_091290484.1 or WP_091292293.1 | -
SERASr: (L-seryl)adenylate synthase | ATP + H+ + L-Serine <=> Diphosphate + L-seryl-AMP | cytosol | - | WP_091284990.1 or WP_091291936.1 or WP_091293278.1 | -
TMK: Thiamine kinase | ATP + Thiamin => ADP + H+ + Thiamin monophosphate | cytosol | 2.7.1.89 | - | -

Genes: WP_091288840.1, WP_091289549.1, WP_091288484.1, WP_091292403.1, WP_091288894.1, WP_091290118.1, WP_091287953.1, WP_091295447.1, WP_091296977.1, WP_091297099.1, WP_091294719.1, WP_091292352.1, WP_091288254.1, WP_091289592.1, WP_091300170.1, WP_091296580.1, WP_091292093.1, WP_091296605.1, WP_091294550.1, WP_091290099.1, WP_091291578.1, WP_091299458.1, WP_091285234.1, WP_091287683.1, WP_091295176.1, WP_091286160.1, WP_091285478.1, WP_091291700.1, WP_091293367.1, WP_091288261.1, WP_091293206.1, WP_091289051.1, WP_091295105.1, WP_091289235.1, WP_091290494.1, WP_091294707.1, WP_091290459.1, WP_091294708.1, WP_091298500.1, WP_091290641.1, WP_091292480.1, WP_091296137.1, WP_091300260.1, WP_091298496.1, WP_091285977.1, WP_091297520.1, WP_091292279.1, WP_091293725.1, WP_091289707.1, WP_091296039.1, WP_091296178.1, WP_091287872.1, WP_091291008.1, WP_091288467.1, WP_091299109.1, WP_091293354.1, WP_091298978.1, WP_091290479.1, WP_091287841.1, WP_091293334.1, WP_091289913.1, WP_091296825.1, WP_091300038.1, WP_091292473.1, WP_091288262.1, WP_091290273.1, WP_091296031.1, WP_091287818.1, WP_091294187.1, WP_091285287.1, WP_091288132.1, WP_091288075.1, WP_091292593.1, WP_091297094.1, WP_091287980.1, WP_091295173.1, WP_091288502.1, WP_091292934.1, WP_091296706.1, WP_091297527.1, WP_091297602.1, WP_091288217.1, WP_091285008.1, WP_091296865.1, WP_091299199.1, WP_091297108.1, WP_091299302.1, WP_091284939.1, WP_091299183.1, WP_091290484.1, WP_091299425.1, WP_091289483.1, WP_091293722.1, WP_091296577.1, WP_091293369.1, WP_091293438.1, WP_091299960.1, WP_091288034.1, WP_091293370.1, WP_091288255.1, WP_091288010.1, WP_091288879.1, WP_091293720.1, WP_091288253.1, WP_091299799.1, WP_091293340.1, WP_091289569.1, WP_091292469.1, WP_091292478.1, WP_091287446.1, WP_091292313.1, WP_091289162.1, WP_091295655.1, WP_091299701.1, WP_091296584.1, WP_091288766.1, WP_091292481.1, WP_091292485.1, WP_091292293.1, WP_091284990.1, WP_091291936.1, WP_091293278.1, WP_091294374.1, WP_091287838.1, WP_091287725.1, WP_091294194.1, WP_091288110.1, WP_091291362.1, WP_091288140.1, WP_091288142.1, WP_091289194.1, WP_091288143.1, WP_091293336.1, WP_091299367.1, WP_091292312.1